EMBL GEMs Wohlfahrtiimonas larvae kbl006: Reactions with no subsystem
Organism: Wohlfahrtiimonas larvae kbl006
6 reactions and 6 genes.

- 4-Carboxymuconolactone -> CO2 + H+ + 5-Oxo-4,5-dihydrofuran-2-acetate in the cytosol. 4 carboxymuconolactone decarboxylase (EC 4.1.1.44), no gene assigned.
- Reduced FMN + NADP+ -> FMN + H+ + NADPH in the cytosol. NAD(P)H-flavin oxidoreductase (EC 1.5.1.39), encoded by WP_077925277.1.
- Glutaredoxin (oxidized) + 2 Reduced glutathione -> Glutaredoxin (reduced) + Oxidized glutathione in the cytosol. Glutaredoxin reductase (EC 1.8.4.2), encoded by WP_077925150.1 or WP_077925486.1 or WP_077926526.1.
- 5-Formamido-1-(5-phospho-D-ribosyl)imidazole-4-carboxamide -> H2O + IMP in the cytosol. IMP cyclohydrolase (EC 3.5.4.10), encoded by WP_077925341.1.
- H2O + Phosphonate -> H2 + Phosphate in the periplasm. Phosphonate hydrogenase (periplasm), encoded by WP_077926337.1.
- 0.000215957 10-Formyltetrahydrofolate + 0.497466 L-Alanine + 0.000215957 S-Adenosyl-L-methionine + 0.286451 L-Arginine + 0.233442 L-Asparagine + 0.233442 L-Aspartate + 52.4155 ATP + 0.00504062 Calcium + 0.00504062 Chloride + 0.000557809 CoA + 9.68419e-05 Co2+ + 0.129292 CTP + 0.000686609 Cu2+ + 0.0886878 L-Cysteine + 0.0253397 DATP + 0.0261638 DCTP + 0.0261638 DGTP + 0.0253397 DTTP + 0.000215957 FAD + 0.00650293 Fe2+ + 0.00756142 Fe3+ + 0.254849 L-Glutamine + 0.254849 L-Glutamate + 0.59329 Glycine + 0.208303 GTP + 47.0666 H2O + 0.0917461 L-Histidine + 0.281354 L-Isoleucine + 0.189029 Potassium + 0.436303 L-Leucine + 0.332324 L-Lysine + 0.148832 L-Methionine + 0.00840103 Magnesium + 0.000215957 5,10-Methylenetetrahydrofolate + 0.000669178 Mn2+ + 9.68419e-05 Menaquinol 8 + 0.00177318 NAD+ + 0.000432883 NADP+ + 0.179414 L-Phenylalanine + 0.214074 L-Proline + 0.000215957 Pyridoxal 5'-phosphate + 0.000215957 Riboflavin + 0.208977 L-Serine + 0.004201 Sulfate + 0.000215957 5,6,7,8-Tetrahydrofolate + 0.000215957 Thiamine diphosphate + 0.245675 L-Threonine + 0.0550478 L-Tryptophan + 0.133541 L-Tyrosine + 0.0968419 Undecaprenyl-diphospho-N-acetylmuramoyl-(N-acetylglucosamine)-L-ala-D-glu-meso-2,6-diaminopimeloyl-D-ala-D-ala + 0.139553 UTP + 0.409798 L-Valine + 0.000330231 Zinc -> 52.2462 ADP + 52.2462 H+ + 52.242 Phosphate + 0.749462 Diphosphate in the cytosol. Biomass reaction, no gene assigned.

Genes: WP_077925277.1, WP_077925150.1, WP_077925486.1, WP_077926526.1, WP_077925341.1, WP_077926337.1